Riboflavin metabolism - Sphaerochaeta pleomorpha
KEGG pathway sgp00740
Organism: Sphaerochaeta pleomorpha (Prokaryotes > Bacteria > Spirochaetota > Sphaerochaeta)
Derived from the reference map by orthology, which does not show that the pathway is active here.
Class: Metabolism > Metabolism of cofactors and vitamins

Reactions
  Riboflavin => FMN. ATP + Riboflavin <=> ADP + FMN (R00549, EC 2.7.1.26). Catalysed by riboflavin kinase / FMN adenylyltransferase: SpiGrapes_0412.
  FMN => FAD. ATP + FMN <=> Diphosphate + FAD (R00161, EC 2.7.7.2). Catalysed by riboflavin kinase / FMN adenylyltransferase: SpiGrapes_0412.
  Dimethylallyl phosphate + Reduced FMN => Prenylated FMNH2. Dimethylallyl phosphate + Reduced FMN <=> Prenylated FMNH2 + Orthophosphate (R11225, EC 2.5.1.129). Catalysed by flavin prenyltransferase: SpiGrapes_0817.
  Dimethylallyl diphosphate => Dimethylallyl phosphate. Dimethylallyl diphosphate + H2O <=> Dimethylallyl phosphate + Orthophosphate (R12896, EC 3.6.1.-). Catalysed by ADP-ribose diphosphatase: SpiGrapes_0988, SpiGrapes_1391.
